Cationic antimicrobial peptide (CAMP) resistance - Bacillus haikouensis
KEGG pathway bhai01503
Organism: Bacillus haikouensis (Prokaryotes > Bacteria > Bacilli > Bacillus)
Genes are placed on KEGG's reference pathway by orthology. The organism may not use every step.
Class: Human Diseases > Drug resistance: antimicrobial

## Genes
* KJK41_16015: SH3 domain-containing protein [K01448; EC 3.5.1.28]
* KJK41_21230: N-acetylmuramoyl-L-alanine amidase [K01448; EC 3.5.1.28]
* cwlD (KJK41_00935): N-acetylmuramoyl-L-alanine amidase CwlD [K01448; EC 3.5.1.28]
* KJK41_12065: trypsin-like peptidase domain-containing protein [K04771; EC 3.4.21.107]
* KJK41_17880: peptidylprolyl isomerase [K03767; EC 5.2.1.8]
